Organism: Oryza brachyantha

Inferred computationally, by protein orthology, from the curated rice pathway; names of forms and residue numbers follow that pathway's proteins.

Steps:

1. pantoyl lactone+beta-alanine->pantothenate
Equation: pantoyl lactone + b-Ala => PanK
Location: cytosol
Enzyme or catalyst: LOC102716668, pantoate-beta-alanine ligase activity (EC 6.3.2.1)
Where:
  pantoyl lactone = (R)-pantolactone
  b-Ala = beta-alanine zwitterion
  PanK = (R)-pantothenate
Leads on, in another pathway, to: Pantothenate kinase

Genes (1): LOC102716668

These steps make up the pathway: Pantothenate biosynthesis III
Plant Reactome R-OBR-1119568; GO: pantothenate biosynthetic process (GO:0015940)

Part of: Cofactor biosyntheses